Organism: Saccharomyces cerevisiae x Saccharomyces kudriavzevii VIN7. Proteins placed by automatic annotation (unreviewed entries).

Sub-pathway: glutathione from L-cysteine and L-glutamate
Step 1 of 2: glutamate--cysteine ligase (EC 6.3.2.2). Genes: VIN7_2586 (H0GI98), VIN7_7949 (H0GWR1)
  L-cysteine + L-glutamate + ATP = gamma-L-glutamyl-L-cysteine + ADP + phosphate + H(+) [RHEA:13285]
Step 2 of 2: glutathione synthase (EC 6.3.2.3). Genes: VIN7_4399 (H0GN72)
  gamma-L-glutamyl-L-cysteine + glycine + ATP = glutathione + ADP + phosphate + H(+) [RHEA:13557]

Pathway: glutathione biosynthesis (sulfur metabolism) in Saccharomyces cerevisiae x Saccharomyces kudriavzevii VIN7.
